N-acetylmuramate degradation in Xenorhabdus khoisanae

Class: Amino-sugar metabolism. Proteins placed by automatic annotation (unreviewed entries).

Member: N-acetylmuramic acid 6-phosphate etherase (EC 4.2.1.126). Genes: murQ (AB204_16310, A0A0J5FP72)
  N-acetyl-D-muramate 6-phosphate + H2O = N-acetyl-D-glucosamine 6-phosphate + (R)-lactate [RHEA:26410]
